Organism: Marchantia polymorpha
Source: MpolymorphaCyc enzyme list, placed on PMN pathways by enzyme name (computationally predicted pathway/genome database)

Reactions in order:
1. L-serine + a tetrahydrofolate <=> glycine + a 5,10-methylenetetrahydrofolate + H2O (EC 2.1.2.1)
   enzyme: 5,10-methylenetetrahydrofolate:glycine hydroxymethyltransferase, encoded by Mapoly0011s0165, Mapoly0096s0018, Mapoly0015s0122, Mapoly0015s0052
   follows step 3, 6
2. a 5,10-methylenetetrahydrofolate + dUMP => dTMP + a 7,8-dihydrofolate (EC 2.1.1.45)
   enzyme: thymidylate synthase, encoded by Mapoly0082s0036
   follows step 4
3. a 7,8-dihydrofolate + NADPH + H+ => a tetrahydrofolate + NADP+ (EC 1.5.1.3)
   enzyme: dihydrofolate reductase, encoded by Mapoly0153s0029, Mapoly0001s0094, Mapoly0082s0036, Mapoly0046s0001
4. glycine + a tetrahydrofolate + NAD+ => a 5,10-methylenetetrahydrofolate + ammonium + CO2 + NADH (EC 1.4.1.27)
   no enzyme is linked to this step in the database
   follows step 6
5. a 5,10-methylenetetrahydrofolate + H+ + NADH => a 5-methyltetrahydrofolate + NAD+ (EC 1.5.1.20)
   enzyme: 5,10-methylenetetrahydrofolate reductase, encoded by Mapoly0107s0040
   follows step 1
6. L-homocysteine + a 5-methyltetrahydrofolate => L-methionine + a tetrahydrofolate (EC 2.1.1.13)
   no enzyme is linked to this step in the database
7. a tetrahydrofolate + ATP + formate <=> an N10-formyltetrahydrofolate + ADP + phosphate (EC 6.3.4.3)
   enzyme: formate:tetrahydropteroylpolyglutamate ligase, encoded by Mapoly0009s0223
8. a 5,10-methylenetetrahydrofolate + NADP+ <=> a 5,10-methenyltetrahydrofolate + NADPH (EC 1.5.1.5)
   enzyme: methylenetetrahydrofolate dehydrogenase, encoded by Mapoly0040s0061, Mapoly0012s0185, Mapoly0060s0017
   follows step 1, 4
9. a (6S)-5-formyltetrahydrofolate + ATP => a 5,10-methenyltetrahydrofolate + ADP + phosphate (EC 6.3.3.2)
   enzyme: 5-formyltetrahydrofolate cyclo-ligase, encoded by Mapoly0085s0037, Mapoly0019s0150
   follows step 10
10. a 5,10-methenyltetrahydrofolate + H2O => a (6S)-5-formyltetrahydrofolate + H+
   no enzyme is linked to this step in the database
   follows step 8
11. a 5,10-methenyltetrahydrofolate + H2O <=> an N10-formyltetrahydrofolate + H+ (EC 3.5.4.9)
   enzyme: methenyltetrahydrofolate cyclohydrolase, encoded by Mapoly0040s0061, Mapoly0012s0185, Mapoly0060s0017
   follows step 9, 8

Genes (15): Mapoly0011s0165, Mapoly0096s0018, Mapoly0015s0122, Mapoly0015s0052, Mapoly0082s0036, Mapoly0153s0029, Mapoly0001s0094, Mapoly0046s0001, Mapoly0107s0040, Mapoly0009s0223, Mapoly0040s0061, Mapoly0012s0185, Mapoly0060s0017, Mapoly0085s0037, Mapoly0019s0150

Pathway name: folate transformations II

Identifier: PWY-3841
Pathway class: Folate Transformations
Evidence in the reference record: computational

Summary (from the reference record of this pathway):
General information: The formation of the formyl and methyl derivatives of tetrahydrofolate (vitamin B9) (tetrahydrofolate biosynthesis II) directly involved in or representing sidesteps of the biosynthesis of this vital cofactors [PMID 9190084] [PMID 10785666] is displayed in this pathway. Folates are involved in a wide range of key metabolic functions in plants [PMID 11960743] [PMID 12644692] mediating fluxes through C1-pathways with a high demand for methylated compounds such as secondary metabolites [PMID 11337394]. Plants prefer the polyglutamylated forms of folates (compare folate polyglutamylation, folate polyglutamylation II) since the turnover rate of those compounds is markedly increased [PMID 9190084] and meets the high demands for folates as observed in plants [PMID 11960743]. In addition the conjugated forms of folate facilitate the retention of the vitamin within the cell and its subcellular compartments [PMID 1916088]. The plant enzymes involved in this pathway, although essentially catalyzing the same steps, have been found to differ in many regards from their bacterial counterparts [PMID 9190084] [PMID 14745019] [PMID 15500462]. Special information: Folates are tripartite molecules and are made up of pterin, p-aminobenzoate (pPABA) and glutamate moieties. The one-carbon units are either attached to the N-5 of the pterin moietie, to the N-10 of the pPAPA moiety or are brigded in between those two (e.g. 5,10-methenyl or methylene-THF). The different forms of folates are jointly connected and easily convertible into each other through a tight network of reactions (folate transformations I). Most of the enzymes have been identified in plants but some of them such as the formyltetrahydrofolate deformylase, presumably involved in the mutual conversion of tetrahydrofolate and its 10-formyl derivative remain to be demonstrated. Among the many folates (6S)-5-formyl-tetrahydrofolate mono-L-glutamate is the most enigmatic compound involved in the folate biosynthesis. (6S)-5-formyl-tetrahydrofolate mono-L-glutamate is the only folate derivative that does not serve as a cofactor in the C1-metabolism, but it is the most frequent and stable form of folates found in plants [PMID 8480361]. Moreover, (6S)-5-formyl-tetrahydrofolate mono-L-glutamate is known to inhibit most of the folate dependent enzymes at physiological concentrations. The biological role of this compound is still poorly understood but it has been discussed as factor involved in the regulation of essential biosynthetic steps such as the formation of serine during photorespiration [PMID 15888445] [PMID 12207015]. The complete set of folate enzymes is only present in mitochondria. However, the recent discovery that folylpolyglutamate synthases are present in cytosol, mitochondria and plastids with each of them encoded by a different gene in Arabidopsis thaliana [PMID 11752472] points to the fact that at least parts of the pathway can be carried out independently in those compartments. Interestingly, the enzyme hydrolyzing the polyglutamylated folates (γ-glutamyl hydrolase) has been found to be an extracellular enzyme in plants [PMID 8912628]. Consequently, the transport and exact conversion of folates and their derivatives within the different cell compartments and their regulation pattern remains to be clarified before successfully attempting the endeavor to genetically engineer this pathway.
